Organism: Populus trichocarpa. Proteins placed by automatic annotation (unreviewed entries).

Sub-pathway: UMP from uridine
Step 1 of 1: uridine/cytidine kinase (EC 2.7.1.48). Genes: POPTR_001G332100 (B9GJS2), POPTR_017G071200 (B9IJL7), POPTR_001G467800 (A0A2K2CE95)
  uridine + ATP = UMP + ADP + H(+) [RHEA:16825]
  cytidine + ATP = CMP + ADP + H(+) [RHEA:24674]
Step 1 of 1: uridine/cytidine kinase (EC 2.7.1.48). Genes: POPTR_017G069600 (B9N0Z7), POPTR_011G165100 (A0A2K1YLA1)
  cytidine + ATP = CMP + ADP + H(+) [RHEA:24674]
  uridine + ATP = UMP + ADP + H(+) [RHEA:16825]

Not placed at a step:
Other members. Genes: POPTR_006G091000 (U5G9M2)

Pathway: UMP biosynthesis via salvage pathway (pyrimidine metabolism) in Populus trichocarpa.
